A KEGG organism pathway
Organism: Halomonas aestuarii (Prokaryotes > Bacteria > other Gammaproteobacteria > Halomonas)
Derived from the reference map by orthology, which does not show that the pathway is active here.

## Reactions
  4-Methylcatechol => 3-Methyl-cis,cis-hexadienedioate. 4-Methylcatechol + Oxygen <=> 3-Methyl-cis,cis-hexadienedioate (R05299, EC 1.13.11.1). Catalysed by catechol 1,2-dioxygenase: BOX17_05830, BOX17_05805.
  3-Methyl-cis,cis-hexadienedioate => 4-Methylmuconolactone. 4-Methylmuconolactone <=> 3-Methyl-cis,cis-hexadienedioate (R05300, EC 5.5.1.1). Catalysed by muconate cycloisomerase: BOX17_05840.
  3-Methyl-cis,cis-hexadienedioate <=> 3-Methylmuconolactone (R09229, EC 5.5.1.1). Catalysed by muconate cycloisomerase: BOX17_05840.
  2-Chloro-5-methylmaleylacetate => 5-Methylmaleylacetate. 2-Chloro-5-methylmaleylacetate + NADH + H+ <=> 5-Methylmaleylacetate + NAD+ + Hydrochloric acid (R09223, EC 1.3.1.32). Catalysed by maleylacetate reductase: BOX17_05970.
  5-Methylmaleylacetate => 2-Methyl-3-oxoadipate. 5-Methylmaleylacetate + NADH + H+ <=> 2-Methyl-3-oxoadipate + NAD+ (R09224, EC 1.3.1.32). Catalysed by maleylacetate reductase: BOX17_05970.

The pathway described above: Toluene degradation - Halomonas aestuarii
KEGG pathway hsi00623
Class: Metabolism > Xenobiotics biodegradation and metabolism
